EMBL GEMs Clostridium algidicarnis B3, a genome-scale metabolic model of Clostridium algidicarnis B3: subsystems with one or two reactions
The model file names no subsystems; reactions are grouped by the subsystem or pathway that their identifiers have in BiGG, VMH, KEGG or MetaCyc, so a group may be only a fragment of its pathway.

Benzoate degradation
1. 3-oxoadipyl-CoA thiolase (3OXCOAT), EC 2.3.1.174
   Coenzyme A + 3-Oxoadipyl-CoA → Acetyl-CoA + Succinyl-CoA  (cytosol)
   Genes: BV55_RS0110170 [WP_029452721_1]

Lipids
1. Acetyl CoA C acyltransferase  decanoyl CoA (ACACT5r_1), EC 2.3.1.16
   Acetyl-CoA + Decanoyl CoA ⇌ 3-Oxododecanoyl-CoA + Coenzyme A  (cytosol)
2. Acyl CoA dehydrogenase  decanoyl CoA (ACOAD4_1), EC 1.1.1, 1.3.99.3
   Nicotinamide adenine dinucleotide + Decanoyl CoA ⇌ Trans-Dec-2-enoyl-CoA + H+ + Nicotinamide adenine dinucleotide - reduced  (cytosol)
   Genes: BV55_RS0102030 [WP_029451058_1] or BV55_RS15420 [WP_084170561_1]

Fatty Acid Degradation
1. Acyl-CoA dehydrogenase (butanoyl-CoA) (ACOAD1), EC 1.3.99.2
   Crotonoyl-CoA + H+ + Nicotinamide adenine dinucleotide - reduced → Butanoyl-CoA + Nicotinamide adenine dinucleotide  (cytosol)
   Genes: BV55_RS0102030 [WP_029451058_1] or BV55_RS15420 [WP_084170561_1]
2. Acyl-CoA dehydrogenase (hexanoyl-CoA) (ACOAD2), EC 1.3.1.44
   H+ + Trans-Hex-2-enoyl-CoA + Nicotinamide adenine dinucleotide - reduced → Hexanoyl-CoA (n-C6:0CoA) + Nicotinamide adenine dinucleotide  (cytosol)
   Genes: BV55_RS0102030 [WP_029451058_1] or BV55_RS15420 [WP_084170561_1]

Vitamins and Cofactor Biosynthesis
1. Acyl Carrier Protein Synthase (ACPS), EC 3.6.1.-
   Coenzyme A + H2O → 2 H+ + Pantetheine 4'-phosphate + Adenosine 3',5'-bisphosphate  (cytosol)
   Genes: BV55_RS0110640 [WP_029452806_1]

Propanoate metabolism
1. Acetyl-CoA synthase (propionate) (ACS2), EC 6.2.1.17
   ATP + Coenzyme A + Propionate (n-C3:0) → AMP + Propanoyl-CoA + Diphosphate  (cytosol)

IMP Biosynthesis
1. Phosphoribosylaminoimidazole carboxylase (AIRCr), EC 4.1.1.21
   5-amino-1-(5-phospho-D-ribosyl)imidazole + CO2 ⇌ 5-amino-1-(5-phospho-D-ribosyl)imidazole-4-carboxylate + H+  (cytosol)
   Genes: purE [WP_029452951_1]

Tryptophan metabolism
1. Aldehyde dehydrogenase (indole-3-acetaldehyde, NAD) (ALDD20x), EC 1.2.1.3
   H2O + Nicotinamide adenine dinucleotide + Indole 3 acetaldehyde → 2 H+ + Nicotinamide adenine dinucleotide - reduced + Indole 3 acetate  (cytosol)
   Genes: BV55_RS0102135 [WP_029451081_1]
2. Tryptophan transaminase (TRPTA), EC 2.6.1.27
   2-Oxoglutarate + L-Tryptophan ⇌ L-Glutamate + Indolepyruvate  (cytosol)
   Genes: pdxR [WP_029451660_1] or BV55_RS0106160 [WP_029451940_1] or BV55_RS0112090 [WP_029453075_1] or BV55_RS0111640 [WP_051652497_1]

Purine metabolism
1. Allantoin transport in via proton symport (ALLTNt2r)
   Allantoin [extracellular space] + H+ [extracellular space] ⇌ Allantoin [cytosol] + H+ [cytosol]
2. Nucleoside diphosphate kinase  ATPIDP (NDPK9), EC 2.7.4.6
   ATP + IDP → ADP + ITP  (cytosol)

Carbohydrates and related molecules
1. Arabinose reductase (ARABRr), EC 1.1.1.2, 1.1.1.21
   L-Arabinose + H+ + Nicotinamide adenine dinucleotide phosphate - reduced ⇌ Nicotinamide adenine dinucleotide phosphate + L Arabinitol  (cytosol)
   Genes: BV55_RS0102330 [WP_029451132_1]
2. Inositol catabolic reactions  lumped (INSCR)
   ATP + 2-Inosose → ADP + Dihydroxyacetone phosphate + 2 H+ + Malonate semialdehyde  (cytosol)

Urea cycle/amino group metabolism
1. Arginase (ARGN), EC 3.5.3.1
   L-Arginine + H2O → Ornithine + Urea  (cytosol)
   Genes: rocF [WP_029452832_1]

ARG transport
1. Arginine/ornithine antiporter (ARGORNt7)
   Ornithine [cytosol] + L-Arginine [extracellular space] ⇌ L-Arginine [cytosol] + Ornithine [extracellular space]

Cellulose Metabolism
1. Cellobiose phosphorylase (CEPA), EC 2.4.1.20
   Phosphate + Cellobiose ⇌ D-Glucose 1-phosphate + D-Glucose  (cytosol)
   Genes: WP_084170523.1

Transport, ABC system
1. Choline sulfate ABC transporter (CHOLSabc)
   ATP [cytosol] + H2O [cytosol] + Choline sulfate [periplasm] → ADP [cytosol] + H+ [cytosol] + Phosphate [cytosol] + Choline sulfate [cytosol]
   Genes: BV55_RS0107905 [WP_029452292_1] and BV55_RS0107910 [WP_029452293_1] and BV55_RS0107920 [WP_029452295_1]

Alternate Carbon and Nitrogen source, Amines and Polyamines Metabolism
1. CHOLINE-SULFATASE-RXN (CHOLSH), EC 3.1.6.6
   H2O + Choline sulfate → Choline + H+ + Sulfate  (cytosol)
   Genes: BV55_RS0102380 [WP_029451147_1]

cyanophycin metabolism
1. Cyanophycinase (CYPHYC)
   2 H2O + Cyanophycin (multi-Larginyl-poli [L--aspartic acid]) polimer (n+2) → L-Arginine + L-Aspartate + Cyanophycin (multi-Larginyl-poli [L--aspartic acid]) polimer (n)  (cytosol)
   Genes: BV55_RS0110030 [WP_029452693_1]
2. Cyanophycin sinthetase (CYPHYS)
   L-Arginine + L-Aspartate + 2 ATP + Cyanophycin (multi-Larginyl-poli [L--aspartic acid]) polimer (n) → 2 ADP + 2 H+ + 2 Phosphate + Cyanophycin (multi-Larginyl-poli [L--aspartic acid]) polimer (n+2)  (cytosol)
   Genes: cphA [WP_029452694_1]

Secondary transporters
1. 2-dehydro-3-deoxy-D-gluconate transport via proton symport, reversible (DDGLCNt2r)
   2-Dehydro-3-deoxy-D-gluconate [extracellular space] + H+ [extracellular space] ⇌ 2-Dehydro-3-deoxy-D-gluconate [cytosol] + H+ [cytosol]

Glycerolipid metabolism
1. Dihydroxyacetone kinase (DHAK), EC 2.7.1.29
   ATP + Dihydroxyacetone → ADP + Dihydroxyacetone phosphate + H+  (cytosol)
   Genes: dhaK [WP_029451937_1] or BV55_RS0109160 [WP_029452535_1]
2. D-Glyceraldehyde dehydrogenase (GLYALDDr), EC 1.2.1.3
   D-Glyceraldehyde + H2O + Nicotinamide adenine dinucleotide → (R)-Glycerate + 2 H+ + Nicotinamide adenine dinucleotide - reduced  (cytosol)
   Genes: BV55_RS0102135 [WP_029451081_1]

Folate biosynthesis
1. Dihydroneopterin aldolase (DHNPA_1)
   Dihydroneopterin → Glycolaldehyde + 2 Amino 4 hydroxy 6 hydroxymethyl 7 8 dihydropteridine  (cytosol)
   Genes: folB [WP_029452325_1] or folK [WP_029452326_1]
2. Dihydropteroate synthase (DHPS)
   4-Aminobenzoate + 2 Amino 4 hydroxy 6 hydroxymethyl 7 8 dihydropteridine → Dihydropteroate + H2O  (cytosol)
   Genes: folP [WP_035794318_1]

Phenylacetyl-CoA pathway
1. 1,2-Dihydroxy-1,2-dihydrophenylacetyl-CoA Hydratase/Isomerase/Ketothiolase complex (DHPACCOAHIT)
   Coenzyme A + 2 H2O + 1,2-Dihydroxy-1,2-dihydrophenylacetyl-CoA → (3S)-3-Hydroxyadipyl-CoA + Acetyl-CoA + H+ + H2  (cytosol)

Fatty Acid Metabolism
1. Fatty acid oxidation (n-C16:0) (FAO2)
   ATP + 8 Coenzyme A + 7 Flavin adenine dinucleotide oxidized + 7 H2O + Hexadecanoate (n-C16:0) + 7 Nicotinamide adenine dinucleotide → 8 Acetyl-CoA + AMP + 7 Flavin adenine dinucleotide reduced + 7 H+ + 7 Nicotinamide adenine dinucleotide - reduced + Diphosphate  (cytosol)
2. Fatty acid oxidation (octadecanoate) (FAO3)
   ATP + 9 Coenzyme A + 8 Flavin adenine dinucleotide oxidized + 8 H2O + 8 Nicotinamide adenine dinucleotide + Octadecanoate (n-C18:0) → 9 Acetyl-CoA + AMP + 8 Flavin adenine dinucleotide reduced + 8 H+ + 8 Nicotinamide adenine dinucleotide - reduced + Diphosphate  (cytosol)

Fructose and mannose metabolism
1. D Fructose 1 phosphate D glyceraldehyde 3 phosphate lyase (FBA2), EC 4.1.2.13
   D-Fructose 1-phosphate ⇌ Dihydroxyacetone phosphate + D-Glyceraldehyde  (cytosol)
   Genes: BV55_RS0102925 [WP_029451264_1]
2. Mannose 1 phosphate guanylyltransferase (MAN1PT), EC 2.7.7.13
   GTP + H+ + D-Mannose 1-phosphate → GDP-D-mannose + Diphosphate  (cytosol)
   Genes: BV55_RS0106110 [WP_029451929_1]

Glycine, serine and threonine metabolism
1. Glycine-cleavage complex (GCCa), EC 1.4.4.2
   Glycine + H+ + Lipoylprotein → CO2 + S Aminomethyldihydrolipoylprotein  (cytosol)
   Genes: lpdA [WP_029451114_1] and gcvPB [WP_029451115_1] and gcvPA [WP_029451117_1] and gcvH [WP_029451118_1]

One carbon pool by folate
1. Glycine cleavage complex (GCCb), EC 2.1.2.10
   5,6,7,8-Tetrahydrofolate + S Aminomethyldihydrolipoylprotein → 5,10-Methylenetetrahydrofolate + Ammonium + Dihydrolipolprotein  (cytosol)
   Genes: gcvT [WP_029451119_1]

Glyoxylate Metabolism
1. Glyoxalate carboligase (GLXCL), EC 4.1.1.47
   2 Glyoxylate + H+ → 2-Hydroxy-3-oxopropanoate + CO2  (cytosol)
2. Glycerate kinase (GLYCK), EC 2.7.1.31
   ATP + (R)-Glycerate → 3-Phospho-D-glycerate + ADP + H+  (cytosol)
   Genes: BV55_RS0102405 [WP_029451152_1]

Glyoxylate and dicarboxylate metabolism
1. Glycolate oxidase (GLYCTO1), EC 1.1.3.15
   Glycolate + O2 → Glyoxylate + Hydrogen peroxide  (cytosol)
   Genes: BV55_RS0100410 [WP_029450718_1]

Methylglyoxal Metabolism
1. Hydroxyacylglutathione hydrolase (GLYOX), EC 3.1.2.6
   H2O + (R)-S-Lactoylglutathione → Reduced glutathione + H+ + D-Lactate  (cytosol)
   Genes: BV55_RS0113740 [WP_029453384_1]
2. Methylglyoxal synthase (MGSA), EC 4.2.3.3
   Dihydroxyacetone phosphate → Methylglyoxal + Phosphate  (cytosol)
   Genes: mgsA [WP_029450796_1] or BV55_RS0108900 [WP_029452483_1] (can also be spontaneous)

Calvin cycle/Pentose phosphate pathway
1. Glyoxalase I; Ni-dependent (GLYOX_1), EC 4.4.1.5
   (R)-S-Lactoylglutathione ⇌ Reduced glutathione + Methylglyoxal  (cytosol)

Glutathione metabolism
1. Glutathione peridoxase (GTHPi), EC 1.11.1.9
   2 Reduced glutathione + Hydrogen peroxide → Oxidized glutathione + 2 H2O  (cytosol)
   Genes: BV55_RS0102090 [WP_029451071_1]

Nitrite metabolism
1. Hydroxylamine reductase (HAMR), EC 1.7.99.1
   2 H+ + Nicotinamide adenine dinucleotide - reduced + Hydroxylamine → H2O + Nicotinamide adenine dinucleotide + Ammonium  (cytosol)
   Genes: hcp [WP_084170548_1]

Photosynthesis
1. Mehler reaction (MEHLER), EC 1.6.3.2
   H+ + Nicotinamide adenine dinucleotide phosphate - reduced + 0.5 O2 → H2O + Nicotinamide adenine dinucleotide phosphate  (cytosol)
   Genes: BV55_RS0107435 [WP_029452203_1]

1 2 Propanediol Catabolism
1. Methylmalonate-semialdehyde dehydrogenase (propanol) (MMSAD2), EC 1.2.1.87
   Coenzyme A + Nicotinamide adenine dinucleotide + Propanal ⇌ H+ + Nicotinamide adenine dinucleotide - reduced + Propanoyl-CoA  (cytosol)
   Genes: BV55_RS0102930 [WP_029451265_1]

Inositol Metabolism
1. Methylmalonate-semialdehyde dehydrogenase (malonic semialdehyde) (MMSAD3), EC 1.2.1.27
   Coenzyme A + Malonate semialdehyde + Nicotinamide adenine dinucleotide → Acetyl-CoA + CO2 + Nicotinamide adenine dinucleotide - reduced  (cytosol)
   Genes: BV55_RS0102930 [WP_029451265_1]

Wood Ljungadhl Pathway
1. 5,10-methylenetetrahydrofolate reductase (Ferredoxin) Electron bifurcating (MTHFR5)
   H+ + 5,10-Methylenetetrahydrofolate + 2 Nicotinamide adenine dinucleotide - reduced + Ferredoxin (oxidized form 4:2) ⇌ 5-Methyltetrahydrofolate + 2 Nicotinamide adenine dinucleotide + Ferredoxin (reduced form 4:2)  (cytosol)

Nicotinate and nicotinamide metabolism
1. NAPRTase (NAPRT), EC 2.4.2.11
   H+ + Nicotinate + 5-Phospho-alpha-D-ribose 1-diphosphate → Nicotinate D-ribonucleotide + Diphosphate  (cytosol)
   Genes: BV55_RS0101180 [WP_029450886_1]

Biomass and maintenance functions
1. Nucleoside-triphosphatase (ATP) (NTP1), EC 3.6.4.9
   ATP + H2O → ADP + H+ + Phosphate  (cytosol)
   Genes: ftsH [WP_029451480_1] or rsgA [WP_029453292_1] or dnaK [WP_029453432_1] or rsgA [WP_029453566_1]
2. ATP maintenance requirement (ATPM), EC 3.6.1.15, 3.6.1.3, 3.6.1.5
   ATP + H2O → ADP + H+ + Phosphate  (cytosol)
   Genes: none (spontaneous)

Nitrate Reduction Pathway
1. Nitrite Reductase (hydroxylamine forming) (NTRIR5)
   5 H+ + Nitrite + 2 Ferredoxin (reduced form 4:2) → H2O + 2 Ferredoxin (oxidized form 4:2) + Hydroxylamine  (cytosol)

Gluconeogenesis
1. Pyruvate dehydrogenase (lipoamide) (PDHa), EC 1.2.4.1
   H+ + Pyruvate + Lipoamide → CO2 + S-Acetyldihydrolipoamide  (cytosol)
2. Pyruvate dehydrogenase (dihydrolipoamide) reversible (PDHbr), EC 2.3.1.12
   Coenzyme A + S-Acetyldihydrolipoamide ⇌ Acetyl-CoA + Dihydrolipoamide  (cytosol)

TCA cycle
1. Pyruvate dehydrogenase (dihydrolipoamide dehydrogenase) reversible (PDHcr), EC 1.8.1.4
   Nicotinamide adenine dinucleotide + Dihydrolipoamide → H+ + Nicotinamide adenine dinucleotide - reduced + Lipoamide  (cytosol)
   Genes: lpdA [WP_029451114_1]

Phenylalanine metabolism
1. Phenylacetyl-CoA oxygenase/reductase (PHACOAOR)
   H2 + O2 + Phenylacetyl-CoA → 1,2-Dihydroxy-1,2-dihydrophenylacetyl-CoA  (cytosol)

Central Metabolism
1. Pyruvate,phosphate dikinase. (PPDK), EC 2.7.9.1
   ATP + Phosphate + Pyruvate → AMP + H+ + Phosphoenolpyruvate + Diphosphate  (cytosol)
   Genes: ppdK [WP_029453413_1]

Oxidoreduction of electron transfer metabolites
1. Succinyl-coA reductase (NADPH) (SSCOARy), EC 1.2.1.76
   H+ + Nicotinamide adenine dinucleotide phosphate - reduced + Succinyl-CoA ⇌ Coenzyme A + Nicotinamide adenine dinucleotide phosphate + Succinic semialdehyde  (cytosol)

FUM transport
1. Succinate:fumarate antiporter (SUCFUMt)
   Succinate [cytosol] + Fumarate [extracellular space] ⇌ Fumarate [cytosol] + Succinate [extracellular space]
   Genes: dcuC [WP_029451218_1]

Glycine, serine, alanine, and threonine metabolism
1. L-allo-Threonine Aldolase (THRA2i), EC 4.1.2.5
   L-Allo-threonine → Acetaldehyde + Glycine  (cytosol)
   Genes: ltaE [WP_029452803_1]
2. Threonine aldolase (THRAi), EC 4.1.2.5
   L-Threonine → Acetaldehyde + Glycine  (cytosol)
   Genes: ltaE [WP_029452803_1]

Nucleotide interconversion
1. TMDSf, EC 2.1.1.45
   DUMP + Reduced FMN + 5,10-Methylenetetrahydrofolate → DTMP + FMN + 5,6,7,8-Tetrahydrofolate  (cytosol)

Thiamine metabolism
1. Thiaminase (TMN), EC 3.5.99.2
   H2O + Thiamin → 4-Amino-5-hydroxymethyl-2-methylpyrimidine + 4-Methyl-5-(2-hydroxyethyl)-thiazole + H+  (cytosol)
   Genes: tenA [WP_029452183_1]

Sulfur metabolism
1. Thiosulfate Reductase (TSULR3e), EC 2.8.1.3
   2 Reduced glutathione + Thiosulfate ⇌ Oxidized glutathione + Hydrogen sulfide + Sulfite  (cytosol)

Aminosugar metabolism
1. UDP-N-acetyl-D-glucosamine 2-epimerase (Hydrolysis) (UAG2EMA), EC 5.1.3.7
   H2O + UDP-N-acetyl-D-glucosamine → N-Acetyl-D-mannosamine + H+ + UDP  (cytosol)
   Genes: wecB [WP_029452720_1]

UREA CYCLE
1. Urease (UREA), EC 3.5.1.5
   2 H+ + H2O + Urea → CO2 + 2 Ammonium  (cytosol)